Phenylalanine metabolism - Malaciobacter molluscorum
KEGG pathway amol00360
Organism: Malaciobacter molluscorum (Prokaryotes > Bacteria > Campylobacterota > Malaciobacter)
Genes are placed on KEGG's reference pathway by orthology. The organism may not use every step.
Class: Metabolism > Amino acid metabolism

[Reactions]
* Phenylpyruvate <=> L-Phenylalanine. L-Phenylalanine + 2-Oxoglutarate <=> Phenylpyruvate + L-Glutamate (R00694, EC 2.6.1.1, 2.6.1.9). Catalysed by aspartate aminotransferase: aspB (AMOL_1777); histidinol-phosphate aminotransferase: hisC (AMOL_0268).
* D-Phenylalanine => Phenylpyruvate. D-Phenylalanine + H2O + Quinone <=> Phenylpyruvate + Ammonia + Hydroquinone (R01374, EC 1.4.5.1). Catalysed by D-amino-acid dehydrogenase: AMOL_0832.
* L-Phenylalanine => 2-Phenylacetamide. L-Phenylalanine + Oxygen <=> 2-Phenylacetamide + CO2 (R00698, EC 1.11.1.21). Catalysed by catalase-peroxidase: AMOL_0506.
